MapMan bin: 20 > 2 > 2 > 1 > 1
Species: Solanum tuberosum
Database: MapMan bin assignment (Mercator4 v7, UniTato)
Identifier: 20.2.2.1.1
Parent bin: Cytoskeleton organisation > microfilament network > actin polymerisation > Arp2/3 actin polymerization initiation complex

Genes assigned to this bin (1):
- Soltu.DM.02G034370
